Metabolism of xenobiotics by cytochrome P450 in Kingella bonacorsii
Subsystem of 2796361.3 (emmamglass/ProbioticsAndWomensHealth), a genome-scale metabolic model of Kingella bonacorsii. It holds 20 reactions and 7 genes.
The model file names no subsystems; reactions are grouped by the subsystem or pathway that their identifiers have in BiGG, VMH, KEGG or MetaCyc, so a group may be only a fragment of its pathway.
Gene identifiers with a prefix, such as hsi:BOX17_13615, appear to be sequence matches in KEGG and can belong to other species.

- GSH + 2,3-Epoxyaflatoxin B1 ⇌ Aflatoxin B1exo-8,9-epoxide-GSH in the cytosol. glutathione-S-transferase (EC 2.5.1.18), encoded by hsi:BOX17_13615 or tcx:Tcr_0347 or cthe:Chro_0852 or koa:H3L93_01730.
- 2,2-Dichlorooxirane + GSH ⇌ 2-(S-Glutathionyl)acetyl chloride + Cl- + H+ in the cytosol. 1,1-Dichloroethylene-Epoxide:Glutathione S-(Chloroepoxyethyl)Transferase [2-(S-Glutathionyl)Acetyl-Chloride-Forming] (EC 2.5.1.18), encoded by hsi:BOX17_13615 or tcx:Tcr_0347 or cthe:Chro_0852 or koa:H3L93_01730.
- TCE + GSH ⇌ DCVG + H+ + Cl- in the cytosol. Trichloroethene:Glutathione S-(1,2-Dichlorovinyl)Transferase (EC 2.5.1.18), encoded by hsi:BOX17_13615 or tcx:Tcr_0347 or cthe:Chro_0852 or koa:H3L93_01730.
- GSH + 2-(S-Glutathionyl)acetyl chloride ⇌ 2-(S-Glutathionyl)acetyl glutathione + H+ + Cl- in the cytosol. 2-(S-Glutathionyl)Acetyl-Chloride:Glutathione 2-(S-Glutathionyl)Acetyltransferase (EC 2.5.1.18), encoded by hsi:BOX17_13615 or tcx:Tcr_0347 or cthe:Chro_0852 or koa:H3L93_01730.
- Chloroacetyl chloride + GSH ⇌ S-(2-Chloroacetyl)glutathione + H+ + Cl- in the cytosol. Chloroacetyl-Chloride:Glutathione S-Chloroacetyltransferase (EC 2.5.1.18), encoded by hsi:BOX17_13615 or tcx:Tcr_0347 or cthe:Chro_0852 or koa:H3L93_01730.
- 1-Nitronaphthalene-5,6-oxide + GSH ⇌ 1-Nitro-5-hydroxy-6-glutathionyl-5,6-dihydronaphthalene in the cytosol. 1-Nitro-5-Hydroxy-6-Glutathionyl-5,6-Dihydronaphthalene Glutathione-Lyase (Epoxide-Forming) (EC 2.5.1.18), encoded by hsi:BOX17_13615 or tcx:Tcr_0347 or cthe:Chro_0852 or koa:H3L93_01730.
- 1-Nitronaphthalene-7,8-oxide + GSH ⇌ 1-Nitro-7-hydroxy-8-glutathionyl-7,8-dihydronaphthalene in the cytosol. 1-Nitro-7-Hydroxy-8-Glutathionyl-7,8-Dihydronaphthalene Glutathione-Lyase (Epoxide-Forming) (EC 2.5.1.18), encoded by hsi:BOX17_13615 or tcx:Tcr_0347 or cthe:Chro_0852 or koa:H3L93_01730.
- Bromobenzene-2,3-oxide + GSH ⇌ 2,3-Dihydro-2-S-glutathionyl-3-hydroxy bromobenzene in the cytosol. 2,3-Dihydro-2-S-Glutathionyl-3-Hydroxy Bromobenzene Glutathione-Lyase (Epoxide-Forming) (EC 2.5.1.18), encoded by hsi:BOX17_13615 or tcx:Tcr_0347 or cthe:Chro_0852 or koa:H3L93_01730.
- Benzo[a]pyrene-cis-7,8-dihydrodiol + GSH ⇌ 7,8-Dihydro-7-hydroxy-8-S-glutathionyl-benzo[a]pyrene + H2O in the cytosol. 7,8-dihydro-7-hydroxy-8-S-glutathionyl-benzo[a]pyrene hydrolase (EC 2.5.1.18), encoded by hsi:BOX17_13615 or tcx:Tcr_0347 or cthe:Chro_0852 or koa:H3L93_01730.
- (1S,2R)-Naphthalene epoxide + GSH ⇌ (1S)-Hydroxy-(2S)-glutathionyl-1,2-dihydronaphthalene in the cytosol. (1S)-Hydroxy-(2S)-Glutathionyl-1,2-Dihydronaphthalene Glutathione-Lyase (Epoxide-Forming) (EC 2.5.1.18), encoded by hsi:BOX17_13615 or tcx:Tcr_0347 or cthe:Chro_0852 or koa:H3L93_01730.
- 2,2-Dichloroacetaldehyde + GSH ⇌ S-(2,2-Dichloro-1-hydroxy)ethyl glutathione in the cytosol. S-(2,2-Dichloro-1-Hydroxy)Ethyl-Glutathione 2,2-Dichloroacetaldehyde-Lyase (Glutathione-Forming) (EC 2.5.1.18), encoded by hsi:BOX17_13615 or tcx:Tcr_0347 or cthe:Chro_0852 or koa:H3L93_01730.
- Benzo[a]pyrene-4,5-oxide + GSH ⇌ 4,5-Dihydro-4-hydroxy-5-S-glutathionyl-benzo[a]pyrene in the cytosol. 4,5-Dihydro-4-Hydroxy-5-S-Glutathionyl-Benzo[A]Pyrene Glutathione-Lyase (Epoxide-Forming) (EC 2.5.1.18), encoded by hsi:BOX17_13615 or tcx:Tcr_0347 or cthe:Chro_0852 or koa:H3L93_01730.
- 2-Bromoacetaldehyde + GSH ⇌ HBr + S-(Formylmethyl)glutathione + H+ in the cytosol. 2-Bromoacetaldehyde:Glutathione S-(Formylmethyl)Transferase (EC 2.5.1.18), encoded by hsi:BOX17_13615 or tcx:Tcr_0347 or cthe:Chro_0852 or koa:H3L93_01730.
- 1,2-Dibromoethane + GSH ⇌ Glutathione episulfonium ion + H+ + 2 HBr in the cytosol. 1,2-Dibromoethane:Glutathione Ethylenetransferase (EC 2.5.1.18), encoded by hsi:BOX17_13615 or tcx:Tcr_0347 or cthe:Chro_0852 or koa:H3L93_01730.
- GSH + (1S,2R)-Naphthalene epoxide ⇌ (1R)-Glutathionyl-(2R)-hydroxy-1,2-dihydronaphthalene in the cytosol. (1R)-Glutathionyl-(2R)-Hydroxy-1,2-Dihydronaphthalene Glutathione-Lyase (Epoxide-Forming) (EC 2.5.1.18), encoded by hsi:BOX17_13615 or tcx:Tcr_0347 or cthe:Chro_0852 or koa:H3L93_01730.
- Bromobenzene-3,4-oxide + GSH ⇌ 3,4-Dihydro-3-hydroxy-4-S-glutathionyl bromobenzene in the cytosol. 3,4-Dihydro-3-Hydroxy-4-S-Glutathionyl Bromobenzene Glutathione-Lyase (Epoxide-Forming) (EC 2.5.1.18), encoded by hsi:BOX17_13615 or tcx:Tcr_0347 or cthe:Chro_0852 or koa:H3L93_01730.
- GSH + 1-Nitronaphthalene-5,6-oxide ⇌ 1-Nitro-5-glutathionyl-6-hydroxy-5,6-dihydronaphthalene in the cytosol. 1-Nitro-5-Glutathionyl-6-Hydroxy-5,6-Dihydronaphthalene Glutathione-Lyase (Epoxide-Forming) (EC 2.5.1.18), encoded by hsi:BOX17_13615 or tcx:Tcr_0347 or cthe:Chro_0852 or koa:H3L93_01730.
- (1R,2S)-Naphthalene epoxide + GSH ⇌ (1R)-Hydroxy-(2R)-glutathionyl-1,2-dihydronaphthalene in the cytosol. (1R)-Hydroxy-(2R)-Glutathionyl-1,2-Dihydronaphthalene Glutathione-Lyase (Epoxide-Forming) (EC 2.5.1.18), encoded by hsi:BOX17_13615 or tcx:Tcr_0347 or cthe:Chro_0852 or koa:H3L93_01730.
- GSH + 1-Nitronaphthalene-7,8-oxide ⇌ 1-Nitro-7-glutathionyl-8-hydroxy-7,8-dihydronaphthalene in the cytosol. 1-Nitro-7-Glutathionyl-8-Hydroxy-7,8-Dihydronaphthalene Glutathione-Lyase (Epoxide-Forming) (EC 2.5.1.18), encoded by hsi:BOX17_13615 or tcx:Tcr_0347 or cthe:Chro_0852 or koa:H3L93_01730.
- Chloral hydrate + NADH + H+ ⇌ Trichloroethanol + H2O + NAD in the cytosol. Trichloroethanol:NAD+ oxidoreductase (EC 1.1.1.1), encoded by koa:H3L93_10465 or lfc:LFE_0427 or reh:H16_B1699.

Genes: hsi:BOX17_13615, tcx:Tcr_0347, cthe:Chro_0852, koa:H3L93_01730, koa:H3L93_10465, lfc:LFE_0427, reh:H16_B1699